Glycine biosynthesis in Commensalibacter papalotli (ex Servin-Garciduenas et al. 2014)

Class: Amino-acid biosynthesis. Proteins placed by automatic annotation (unreviewed entries).

Sub-pathway: glycine from L-serine
Step 1 of 1: glycine hydroxymethyltransferase (EC 2.1.2.1). Genes: glyA (COMX_03050, W7DN44)
  (6R)-5,10-methylene-5,6,7,8-tetrahydrofolate + glycine + H2O = (6S)-5,6,7,8-tetrahydrofolate + L-serine [RHEA:15481]
